D-ribose degradation in Zosterops lateralis melanops

Class: Carbohydrate metabolism. Proteins placed by automatic annotation (unreviewed entries).

Sub-pathway: D-ribose 5-phosphate from beta-D-ribopyranose
Step 2 of 2: ribokinase (EC 2.7.1.15). Genes: RBKS (A0A8D2QSQ0)
  D-ribose + ATP = D-ribose 5-phosphate + ADP + H(+) [RHEA:13697]
